A KEGG organism pathway
Organism: Tsukamurella paurometabola (Prokaryotes > Bacteria > Actinomycetota > Tsukamurella)
Derived from the reference map by orthology, which does not show that the pathway is active here.

Reactions
  Benzoyl phosphate => Benzoate. Benzoyl phosphate + H2O <=> Benzoate + Orthophosphate (R01421, EC 3.6.1.7). Catalysed by acylphosphatase: Tpau_1571.
  Crotonoyl-CoA => (S)-3-Hydroxybutanoyl-CoA. (S)-3-Hydroxybutanoyl-CoA <=> Crotonoyl-CoA + H2O (R03026, EC 4.2.1.17). Catalysed by enoyl-CoA hydratase: Tpau_2936.
  Thiobenzamide => Thiobenzamide S-oxide. Thiobenzamide + Oxygen + NADPH + H+ <=> Thiobenzamide S-oxide + NADP+ + H2O (R07836, EC 1.14.13.-). Catalysed by monooxygenase: Tpau_3870.
  Thiobenzamide S-oxide => Thiobenzamide S,S-dioxide. Thiobenzamide S-oxide + NADPH + H+ + Oxygen <=> Thiobenzamide S,S-dioxide + NADP+ + H2O (R07837, EC 1.14.13.-). Catalysed by monooxygenase: Tpau_3870.
  Benzamide => Benzoate. Benzamide + H2O <=> Benzoate + Ammonia (R05590, EC 3.5.1.4). Catalysed by amidase: Tpau_0557, Tpau_0680, Tpau_0789.

Name of this pathway: Aminobenzoate degradation - Tsukamurella paurometabola
KEGG pathway tpr00627
Class: Metabolism > Xenobiotics biodegradation and metabolism
